3,4-dihydroxybenzoate biosynthesis in Botryotinia calthae

Class: Aromatic compound metabolism. Proteins placed by automatic annotation (unreviewed entries).

Sub-pathway: 3,4-dihydroxybenzoate from 3-dehydroquinate
Step 1 of 2: 3-dehydroquinate dehydratase (EC 4.2.1.10). Genes: qutE (BOTCAL_0084g00240, A0A4Y8D7L1)
  3-dehydroquinate = 3-dehydroshikimate + H2O [RHEA:21096]
